A KEGG organism pathway
Organism: Trichoderma reesei RUT C-30 (Eukaryotes > Fungi > Ascomycetes > Sordariomycetes)
The steps and any description are KEGG's general ones. This genome's genes are matched to them by orthology.

Reaction sequence 1:
(1) beta-D-Glucose 6-phosphate => D-Glucono-1,5-lactone 6-phosphate. beta-D-Glucose 6-phosphate + NADP+ <=> D-Glucono-1,5-lactone 6-phosphate + NADPH + H+ (R02736, EC 1.1.1.363, 1.1.1.49). Catalysed by glucose-6-phosphate 1-dehydrogenase: M419DRAFT_99296. Alternatively: beta-D-Glucose 6-phosphate + NAD+ <=> D-Glucono-1,5-lactone 6-phosphate + NADH + H+ (R10907, EC 1.1.1.363). Catalysed by glucose-6-phosphate 1-dehydrogenase: M419DRAFT_99296.
(2) D-Glucono-1,5-lactone 6-phosphate => 6-Phospho-D-gluconate. D-Glucono-1,5-lactone 6-phosphate + H2O <=> 6-Phospho-D-gluconate (R02035, EC 3.1.1.31). Catalysed by 6-phosphogluconolactonase: M419DRAFT_94199.
(3) 6-Phospho-D-gluconate => D-Ribulose 5-phosphate. 6-Phospho-D-gluconate + NADP+ <=> D-Ribulose 5-phosphate + CO2 + NADPH + H+ (R01528, EC 1.1.1.44). Catalysed by 6-phosphogluconate dehydrogenase: M419DRAFT_107747. Alternatively: 6-Phospho-D-gluconate + NAD+ <=> D-Ribulose 5-phosphate + CO2 + NADH + H+ (R10221, EC 1.1.1.343). Catalysed by 6-phosphogluconate dehydrogenase: M419DRAFT_107747.
(4) D-Ribulose 5-phosphate <=> D-Xylulose 5-phosphate (R01529, EC 5.1.3.1). Catalysed by ribulose-phosphate 3-epimerase: M419DRAFT_127630.
(5) From the product of step 3: D-Ribulose 5-phosphate <=> D-Ribose 5-phosphate. D-Ribose 5-phosphate <=> D-Ribulose 5-phosphate (R01056, EC 5.3.1.6). Catalysed by ribose 5-phosphate isomerase A: M419DRAFT_95167; ribose 5-phosphate isomerase B: M419DRAFT_38814.
(6) D-Ribose 5-phosphate + D-Xylulose 5-phosphate <=> Sedoheptulose 7-phosphate + D-Glyceraldehyde 3-phosphate. Sedoheptulose 7-phosphate + D-Glyceraldehyde 3-phosphate <=> D-Ribose 5-phosphate + D-Xylulose 5-phosphate (R01641, EC 2.2.1.1). Catalysed by transketolase: M419DRAFT_110941.
(7) Sedoheptulose 7-phosphate + D-Glyceraldehyde 3-phosphate <=> D-Erythrose 4-phosphate + D-Fructose 6-phosphate (R08575, EC 2.2.1.2). Catalysed by transaldolase: M419DRAFT_101392, M419DRAFT_136351, M419DRAFT_85666.
(8) D-Erythrose 4-phosphate + D-Xylulose 5-phosphate <=> D-Fructose 6-phosphate + D-Glyceraldehyde 3-phosphate. D-Fructose 6-phosphate + D-Glyceraldehyde 3-phosphate <=> D-Erythrose 4-phosphate + D-Xylulose 5-phosphate (R01067, EC 2.2.1.1). Catalysed by transketolase: M419DRAFT_110941.
(9) D-Fructose 6-phosphate <=> alpha-D-Glucose 6-phosphate. alpha-D-Glucose 6-phosphate <=> D-Fructose 6-phosphate (R13199, EC 5.3.1.9). Catalysed by glucose-6-phosphate isomerase: M419DRAFT_90709.
(10) alpha-D-Glucose 6-phosphate <=> beta-D-Glucose 6-phosphate (R02739, EC 5.3.1.9). Catalysed by glucose-6-phosphate isomerase: M419DRAFT_90709.

Reaction sequence 2 (genes listed for only part of it):
(1) D-Ribulose 5-phosphate + Formaldehyde <=> D-arabino-Hex-3-ulose 6-phosphate. Reaction R05338. No gene is listed for this step.
(2) D-arabino-Hex-3-ulose 6-phosphate <=> D-Fructose 6-phosphate. Reaction R05339. No gene is listed for this step.
(3) D-Fructose 6-phosphate => D-Fructose 1,6-bisphosphate. ATP + D-Fructose 6-phosphate <=> ADP + D-Fructose 1,6-bisphosphate (R00756, EC 2.7.1.11). Catalysed by 6-phosphofructokinase 1: M419DRAFT_84691.
(4) D-Fructose 1,6-bisphosphate <=> D-Glyceraldehyde 3-phosphate. D-Fructose 1,6-bisphosphate <=> Glycerone phosphate + D-Glyceraldehyde 3-phosphate (R01068, EC 4.1.2.13). Catalysed by fructose-bisphosphate aldolase, class II: M419DRAFT_100873, M419DRAFT_38860.

Further reactions:
  D-Ribose 5-phosphate <=> 5-Phospho-alpha-D-ribose 1-diphosphate. ATP + D-Ribose 5-phosphate <=> AMP + 5-Phospho-alpha-D-ribose 1-diphosphate (R01049, EC 2.7.6.1). Catalysed by ribose-phosphate pyrophosphokinase: M419DRAFT_126707, M419DRAFT_25600, M419DRAFT_87630.
  D-Xylulose 5-phosphate => D-Glyceraldehyde 3-phosphate. D-Xylulose 5-phosphate + Orthophosphate <=> Acetyl phosphate + D-Glyceraldehyde 3-phosphate + H2O (R01621, EC 4.1.2.9). Catalysed by xylulose-5-phosphate/fructose-6-phosphate phosphoketolase: M419DRAFT_9146, M419DRAFT_98500.
  D-Fructose 1,6-bisphosphate => D-Fructose 6-phosphate. D-Fructose 1,6-bisphosphate + H2O <=> D-Fructose 6-phosphate + Orthophosphate (R00762, EC 3.1.3.11). Catalysed by fructose-1,6-bisphosphatase I: M419DRAFT_83821.
  alpha-D-Glucose 6-phosphate <=> beta-D-Fructose 6-phosphate (R02740, EC 5.3.1.9). Catalysed by glucose-6-phosphate isomerase: M419DRAFT_90709.
  D-Gluconic acid => 6-Phospho-D-gluconate. ATP + D-Gluconic acid <=> ADP + 6-Phospho-D-gluconate (R01737, EC 2.7.1.12). Catalysed by gluconokinase: M419DRAFT_6285, M419DRAFT_80636.
  D-Glucono-1,5-lactone => D-Gluconic acid. D-Glucono-1,5-lactone + H2O <=> D-Gluconic acid (R01519, EC 3.1.1.17). Catalysed by gluconolactonase: M419DRAFT_69634.
  D-Ribose <=> D-Ribose 5-phosphate. ATP + D-Ribose <=> ADP + D-Ribose 5-phosphate (R01051, EC 2.7.1.15). Catalysed by ribokinase: M419DRAFT_90535.
  alpha-D-Ribose 1-phosphate <=> D-Ribose 5-phosphate (R01057, EC 5.4.2.2). Catalysed by phosphoglucomutase: M419DRAFT_107609.
  Deoxyribose <=> 2-Deoxy-D-ribose 5-phosphate. 2-Deoxy-D-ribose 5-phosphate + ADP <=> Deoxyribose + ATP (R02750, EC 2.7.1.15). Catalysed by ribokinase: M419DRAFT_90535.

Compounds on the reference map, across all species:
Pyruvate; D-Glucose; D-Fructose 6-phosphate; D-Ribose 5-phosphate; D-Glyceraldehyde 3-phosphate; 5-Phospho-alpha-D-ribose 1-diphosphate; D-Ribose; 3-Phospho-D-glycerate; D-Glucono-1,5-lactone; D-Ribulose 5-phosphate; 2-Dehydro-3-deoxy-D-gluconate; beta-D-Glucose; D-Xylulose 5-phosphate; D-Gluconic acid; D-Glycerate; D-Erythrose 4-phosphate; 6-Phospho-D-gluconate; D-Fructose 1,6-bisphosphate; D-Glyceraldehyde; alpha-D-Ribose 1-phosphate; 2-Phospho-D-glycerate; alpha-D-Glucose 6-phosphate; 2-Deoxy-D-ribose 1-phosphate; 2-Deoxy-D-ribose 5-phosphate; D-Ribose 1,5-bisphosphate; beta-D-Glucose 6-phosphate; D-Ribulose 1,5-bisphosphate; 6-Phospho-2-dehydro-D-gluconate; D-Glucono-1,5-lactone 6-phosphate; Deoxyribose; Sedoheptulose; 2-Amino-2-deoxy-D-gluconate; 2-Dehydro-3-deoxy-6-phospho-D-gluconate; Sedoheptulose 7-phosphate; D-arabino-Hex-3-ulose 6-phosphate; 2-Keto-D-gluconic acid; D-Glucosaminate-6-phosphate

Name of this pathway: Pentose phosphate pathway - Trichoderma reesei RUT C-30
KEGG pathway trr00030
Class: Metabolism > Carbohydrate metabolism

The pentose phosphate pathway is a process of glucose turnover that produces NADPH as reducing equivalents and pentoses as essential parts of nucleotides. There are two different phases in the pathway. One is irreversible oxidative phase in which glucose-6P is converted to ribulose-5P by oxidative decarboxylation, and NADPH is generated. The other is reversible non-oxidative phase in which phosphorylated sugars are interconverted to generate xylulose-5P, ribulose-5P, and ribose-5P. Phosphoribosyl pyrophosphate (PRPP) formed from ribose-5P is an activated compound used in the biosynthesis of histidine and purine/pyrimidine nucleotides. This pathway map also shows the Entner-Doudoroff pathway where 6-P-gluconate is dehydrated and then cleaved into pyruvate and glyceraldehyde-3P.

Modules complete in this genome:
  Pentose phosphate pathway (Pentose phosphate cycle) (M00004)
  PRPP biosynthesis, ribose-5P => PRPP (M00005)
  Pentose phosphate pathway, oxidative phase, glucose-6P => ribulose-5P (M00006)
  Pentose phosphate pathway, non-oxidative phase, fructose-6P => ribose-5P (M00007)

Related pathways:
  Glycolysis / Gluconeogenesis; Pentose and glucuronate interconversions; Galactose metabolism; Purine metabolism; Pyrimidine metabolism; Histidine metabolism; Glyoxylate and dicarboxylate metabolism; Vitamin B6 metabolism
